MapMan bin: RNA processing > messenger ribonucleoparticle (mRNP) export > TREX-2 mRNP trafficking complex > scaffold component GANP/SAC3
Species: Capsicum annuum
Database: MapMan bin assignment (PLAZA 5.0)
Identifier: 16.10.2.1
Parent bin: RNA processing > messenger ribonucleoparticle (mRNP) export > TREX-2 mRNP trafficking complex

Genes assigned to this bin (3):
- CAN.G1602.11
- CAN.G201.21
- CAN.G290.14
